# RNA processing > RNA 5'-end capping > mRNA capping enzyme

Organism: Setaria viridis
Source: MapMan bin assignment (PLAZA 5.0)

Genes assigned to this bin (1):
- LOC117866810 (uncharacterized LOC117866810)

Identifier: 16.1.1
Parent bin: RNA processing > RNA 5'-end capping
